Peptidoglycan biosynthesis in Parvibium lacunae

Class: Cell wall biogenesis. Proteins placed by automatic annotation (unreviewed entries).

Member: D-alanine--D-alanine ligase (EC 6.3.2.4). Genes: ddl (DU000_08925, A0A368L1X0)
  2 D-alanine + ATP = D-alanyl-D-alanine + ADP + phosphate + H(+) [RHEA:11224]
Member: UDP-N-acetylmuramate dehydrogenase (EC 1.3.1.98). Genes: murB (DU000_01000, A0A368L6Q0)
  UDP-N-acetyl-alpha-D-muramate + NADP(+) = UDP-N-acetyl-3-O-(1-carboxyvinyl)-alpha-D-glucosamine + NADPH + H(+) [RHEA:12248]
Member: glutamate racemase (EC 5.1.1.3). Genes: murI (DU000_00420, A0A368L6H2)
  L-glutamate = D-glutamate [RHEA:12813]
Member: UDP-N-acetylmuramoyl-L-alanine--D-glutamate ligase (EC 6.3.2.9). Genes: murD (DU000_08945, A0A368L371)
  UDP-N-acetyl-alpha-D-muramoyl-L-alanine + D-glutamate + ATP = UDP-N-acetyl-alpha-D-muramoyl-L-alanyl-D-glutamate + ADP + phosphate + H(+) [RHEA:16429]
Member: UDP-N-acetylglucosamine 1-carboxyvinyltransferase (EC 2.5.1.7). Genes: murA (DU000_07425, A0A368L569)
  phosphoenolpyruvate + UDP-N-acetyl-alpha-D-glucosamine = UDP-N-acetyl-3-O-(1-carboxyvinyl)-alpha-D-glucosamine + phosphate [RHEA:18681]
Member: UDP-N-acetylmuramate--L-alanine ligase (EC 6.3.2.8). Genes: murC (DU000_08930, A0A368L1X4)
  UDP-N-acetyl-alpha-D-muramate + L-alanine + ATP = UDP-N-acetyl-alpha-D-muramoyl-L-alanine + ADP + phosphate + H(+) [RHEA:23372]
Member: UDP-N-acetylmuramoyl-L-alanyl-D-glutamate--2,6-diaminopimelate ligase (EC 6.3.2.13); UDP-N-acetylmuramoyl-tripeptide--D-alanyl-D-alanine ligase (EC 6.3.2.10). Genes: murF (DU000_08955, A0A368L2E7)
  UDP-N-acetyl-alpha-D-muramoyl-L-alanyl-D-glutamate + meso-2,6-diaminopimelate + ATP = UDP-N-acetyl-alpha-D-muramoyl-L-alanyl-gamma-D-glutamyl-meso-2,6-diaminopimelate + ADP + phosphate + H(+) [RHEA:23676]
  D-alanyl-D-alanine + UDP-N-acetyl-alpha-D-muramoyl-L-alanyl-gamma-D-glutamyl-meso-2,6-diaminopimelate + ATP = UDP-N-acetyl-alpha-D-muramoyl-L-alanyl-gamma-D-glutamyl-meso-2,6-diaminopimeloyl-D-alanyl-D-alanine + ADP + phosphate + H(+) [RHEA:28374]
Member: peptidoglycan glycosyltransferase (EC 2.4.99.28). Genes: DU000_11555 (A0A368KZZ5), ftsW (DU000_08940, A0A368L1Z0), mtgA (DU000_08410, A0A368L2Y0), mrdB (DU000_07265, A0A368L501)
  [GlcNAc-(1->4)-Mur2Ac(oyl-L-Ala-gamma-D-Glu-L-Lys-D-Ala-D-Ala)](n)-di-trans,octa-cis-undecaprenyl diphosphate + beta-D-GlcNAc-(1->4)-Mur2Ac(oyl-L-Ala-gamma-D-Glu-L-Lys-D-Ala-D-Ala)-di-trans,octa-cis-undecaprenyl diphosphate = [GlcNAc-(1->4)-Mur2Ac(oyl-L-Ala-gamma-D-Glu-L-Lys-D-Ala-D-Ala)](n+1)-di-trans,octa-cis-undecaprenyl diphosphate + di-trans,octa-cis-undecaprenyl diphosphate + H(+) [RHEA:23708]
Member: phospho-N-acetylmuramoyl-pentapeptide-transferase (EC 2.7.8.13). Genes: mraY (DU000_08950, A0A368L1X5)
  UDP-N-acetyl-alpha-D-muramoyl-L-alanyl-gamma-D-glutamyl-meso-2,6-diaminopimeloyl-D-alanyl-D-alanine + di-trans,octa-cis-undecaprenyl phosphate = di-trans,octa-cis-undecaprenyl diphospho-N-acetyl-alpha-D-muramoyl-L-alanyl-D-glutamyl-meso-2,6-diaminopimeloyl-D-alanyl-D-alanine + UMP [RHEA:28386]
Member: undecaprenyldiphospho-muramoylpentapeptide beta-N-acetylglucosaminyltransferase (EC 2.4.1.227). Genes: murG (DU000_08935, A0A368L1X3)
  di-trans,octa-cis-undecaprenyl diphospho-N-acetyl-alpha-D-muramoyl-L-alanyl-D-glutamyl-meso-2,6-diaminopimeloyl-D-alanyl-D-alanine + UDP-N-acetyl-alpha-D-glucosamine = di-trans,octa-cis-undecaprenyl diphospho-[N-acetyl-alpha-D-glucosaminyl-(1->4)]-N-acetyl-alpha-D-muramoyl-L-alanyl-D-glutamyl-meso-2,6-diaminopimeloyl-D-alanyl-D-alanine + UDP + H(+) [RHEA:31227]
Other members. Genes: DU000_11085 (A0A368L014), ftsI (DU000_08960, A0A368L281), mrdA (DU000_07270, A0A368L4T1), mviN (DU000_01135, A0A368L735), DU000_01635 (A0A368L8A6)
